A KEGG organism pathway
Organism: Metarhizium brunneum (Eukaryotes > Fungi > Ascomycetes > Sordariomycetes)
The steps and any description are KEGG's general ones. This genome's genes are matched to them by orthology.

## Genes
- G6M90_00g060590 (26243040): lysosomal acid lipase/cholesteryl ester hydrolase [K01052; EC 3.1.1.13]
- G6M90_00g088930 (26244737): acylglycerol lipase [K01054; EC 3.1.1.23]
- gch-1_1 (26242549): GTP cyclohydrolase IA [K01495; EC 3.5.4.16]
- gch-1_0 (26246848): GTP cyclohydrolase IA [K01495; EC 3.5.4.16]
- DDC (26239269): aromatic-L-amino-acid/L-tryptophan decarboxylase [K01593; EC 4.1.1.28, 4.1.1.105]
- gsk3 (26247327): glycogen synthase kinase 3 beta [K03083; EC 2.7.11.26]
- hsps-1 (26242504): heat shock 70kDa protein 1/6/8 [K03283]
- SSB1 (26242849): heat shock 70kDa protein 1/6/8 [K03283]
- MOD-E (26242017): molecular chaperone HtpG [K04079]
- MAPK (26240172): mitogen-activated protein kinase 1/3 [K04371; EC 2.7.11.24]
- GB-1 (26240074): guanine nucleotide-binding protein G(I)/G(S)/G(T) subunit beta-1 [K04536]
- gna-3 (26237526): guanine nucleotide-binding protein G(i) subunit alpha [K04630]
- GPA1 (26244937): guanine nucleotide-binding protein G(i) subunit alpha [K04630]
- HDAC1 (26237407): histone deacetylase 1/2 [K06067; EC 3.5.1.98]
- tor2 (26239986): serine/threonine-protein kinase mTOR [K07203; EC 2.7.11.1]
- TUBB (26239029): tubulin beta [K07375]
- TBB (26239649): tubulin beta [K07375]
- RGR1 (26243348): mediator of RNA polymerase II transcription subunit 14 [K15156]

Name of this pathway: map04900 - Metarhizium brunneum
KEGG pathway mbrn04900
